One subsystem of KBase model GCF_000317515.1, a genome-scale metabolic model of Allocoleopsis franciscana PCC 7113: 13 reactions and 12 genes.
The model file names no subsystems; reactions are grouped by the subsystem or pathway that their identifiers have in BiGG, VMH, KEGG or MetaCyc, so a group may be only a fragment of its pathway.

1. dimethyallyl diphosphate:NADP+ oxidoreductase, EC 1.17.1.2
   NADPH + H+ + 1-Hydroxy-2-methyl-2-butenyl 4-diphosphate => H2O + NADP + DMAPP  (cytosol)
   Genes: MIC7113_RS24010
   KEGG R07219

2. Isopentenyl-diphosphate delta3-delta2-isomerase, EC 5.3.3.2
   Isopentenyldiphosphate <=> DMAPP  (cytosol)
   Genes: MIC7113_RS18160 or MIC7113_RS06975
   KEGG R01123

3. Dimethylallyl-diphosphate:isopentenyl-diphosphate, EC 2.5.1.1
   Isopentenyldiphosphate + DMAPP => PPi + H+ + Geranyldiphosphate  (cytosol)
   Genes: MIC7113_RS26680 and MIC7113_RS15410
   KEGG R01658

4. Geranyl-diphosphate:isopentenyl-diphosphate geranyltrans-transferase, EC 2.5.1.10
   Isopentenyldiphosphate + Geranyldiphosphate => PPi + H+ + Farnesyldiphosphate  (cytosol)
   Genes: MIC7113_RS07930 or (MIC7113_RS26680 and MIC7113_RS15410)
   KEGG R02003

5. trans,trans-Farnesyl-diphosphate:isopentenyl-diphosphate farnesyltranstransferase, EC 2.5.1.29
   Isopentenyldiphosphate + Farnesyldiphosphate => PPi + H+ + Geranylgeranyl diphosphate  (cytosol)
   Genes: MIC7113_RS26680 or MIC7113_RS07930 or MIC7113_RS26680
   KEGG R02061

6. Undecaprenyl diphosphate synthase, EC 2.5.1.31
   8 Isopentenyldiphosphate + Farnesyldiphosphate <=> 8 PPi + 8 H+ + Bactoprenyl diphosphate  (cytosol)
   Genes: MIC7113_RS28145 and MIC7113_RS33195

7. 1-Deoxy-D-xylulose-5-phosphate isomeroreductase, EC 1.1.1.267
   NADP + 2-C-methyl-D-erythritol4-phosphate <=> NADPH + H+ + 1-deoxy-D-xylulose5-phosphate  (cytosol)
   Genes: MIC7113_RS29125
   KEGG R05688

8. 1-hydroxy-2-methyl-2-(E)-butenyl 4-diphosphate reductase (dmpp), EC 1.17.1.2
   NADH + H+ + 1-Hydroxy-2-methyl-2-butenyl 4-diphosphate => H2O + NAD + DMAPP  (cytosol)
   Genes: MIC7113_RS24010
   KEGG R08210

9. isopentenyl-diphosphate:NAD+ oxidoreductase, EC 1.17.1.2
   NADH + H+ + 1-Hydroxy-2-methyl-2-butenyl 4-diphosphate => H2O + NAD + Isopentenyldiphosphate  (cytosol)
   Genes: MIC7113_RS24010
   KEGG R08209

10. CTP: 2-C-Methyl-D-erythritol 4-phosphate cytidylyltransferase, EC 2.7.7.60
   CTP + 2-C-methyl-D-erythritol4-phosphate <=> PPi + 4--cytidine5-diphospho-2-C-methyl-D-erythritol  (cytosol)
   Genes: MIC7113_RS02410
   KEGG R05633

11. ATP:4-(Cytidine 5'-diphospho)-2-C-methyl-D-erythritol 2-phosphotransferase, EC 2.7.1.148
   ATP + 4--cytidine5-diphospho-2-C-methyl-D-erythritol <=> ADP + H+ + 2-phospho-4--cytidine5-diphospho-2-C-methyl-D-erythritol  (cytosol)
   Genes: MIC7113_RS17590
   KEGG R05634

12. 2-Phospho-4-(cytidine 5'-diphospho)-2-C-methyl-D-erythritol CMP-lyase (cyclizing), EC 4.6.1.12
   2-phospho-4--cytidine5-diphospho-2-C-methyl-D-erythritol <=> CMP + 2-C-methyl-D-erythritol2-4-cyclodiphosphate  (cytosol)
   Genes: MIC7113_RS02855
   KEGG R05637

13. isopentenyl-diphosphate:NAD(P)+ oxidoreductase, EC 1.17.1.2
   NADPH + H+ + 1-Hydroxy-2-methyl-2-butenyl 4-diphosphate => H2O + NADP + Isopentenyldiphosphate  (cytosol)
   Genes: MIC7113_RS24010
   KEGG R05884

Genes: MIC7113_RS24010, MIC7113_RS26680, MIC7113_RS07930, MIC7113_RS29125, MIC7113_RS18160, MIC7113_RS06975, MIC7113_RS02855, MIC7113_RS17590, MIC7113_RS02410, MIC7113_RS15410, MIC7113_RS28145, MIC7113_RS33195

Subsystem: Terpenoid backbone biosynthesis